NAD Metabolism in Hydrogenovibrio halophilus DSM 15072
Subsystem of EMBL GEMs Hydrogenovibrio halophilus DSM 15072, a genome-scale metabolic model of Hydrogenovibrio halophilus DSM 15072. It holds 4 reactions and 2 genes.
The model file names no subsystems; reactions are grouped by the subsystem or pathway that their identifiers have in BiGG, VMH, KEGG or MetaCyc, so a group may be only a fragment of its pathway.

1. Nicotinate-mononucleotide adenylyltransferase (NADS2), EC 6.3.5.1
   ATP + Deamino-NAD+ + L-Glutamine + H2O => AMP + L-Glutamate + H+ + NAD+ + Diphosphate  (cytosol)
   Genes: WP_019896186.1

2. Nicotinamide ribonucleotide phosphohydrolase (NMNHYD), EC 3.1.3.5
   H2O + NMN => Phosphate + N Ribosylnicotinamide C11H15N2O5  (cytosol)
   Genes: WP_019896183.1

3. Nicotinate D-ribonucleotide synthase (ATP) (NICRNS), EC 2.7.1.173
   ATP + Nicotinate D-ribonucleoside => ADP + H+ + Nicotinate D-ribonucleotide  (cytosol)
   Genes: WP_019896183.1

4. 5'-nucleotidase (NT5C), EC 3.1.3.5
   H2O + Nicotinate D-ribonucleotide => Phosphate + Nicotinate D-ribonucleoside  (cytosol)

Genes: WP_019896186.1, WP_019896183.1